DLC1: predicted functional interactions
Reactome functional interaction network. Organism: Homo sapiens.

DLC1 has a predicted functional interaction (classifier score) with STARD13 (0.93).